# Various types of N-glycan biosynthesis - Amphimedon queenslandica (sponge)
KEGG pathway aqu00513
Organism: Amphimedon queenslandica (sponge) (Eukaryotes > Animals > other Metazoa > Poriferans)
Derived from the reference map by orthology, which does not show that the pathway is active here.
Class: Metabolism > Glycan biosynthesis and metabolism

## Reactions
  (Glc)3 (GlcNAc)2 (Man)9 (PP-Dol)1 + Protein asparagine => Dolichyl diphosphate + (Glc)3 (GlcNAc)2 (Man)9 (Asn)1. Protein asparagine + G00008 <=> Dolichyl diphosphate + G00009 (R05976, EC 2.4.99.18). Catalysed by dolichyl-diphosphooligosaccharide---protein glycosyltransferase: 100631704, 100640071; dolichyl-diphosphooligosaccharide---protein glycosyltransferase subunit 1 (ribophorin I): 100634256; dolichyl-diphosphooligosaccharide---protein glycosyltransferase subunit 2 (ribophorin II): 100636236; dolichyl-diphosphooligosaccharide---protein glycosyltransferase subunit DAD1/OST2: 100641079; dolichyl-diphosphooligosaccharide---protein glycosyltransferase subunit DDOST/WBP1: 100641744; dolichyl-diphosphooligosaccharide---protein glycosyltransferase subunit MAGT1/TUSC3: 100641454; oligosaccharyltransferase complex subunit OSTC: 100640911; transmembrane protein 258: 109581204; dolichyl-diphosphooligosaccharide--protein glycosyltransferase subunit KCP2: 100641059.
  (GlcNAc)2 (Man)9 (Asn)1 => (GlcNAc)2 (Man)8 (Asn)1. H2O + G00011 <=> D-Mannose + G10694 (R06722, EC 3.2.1.209). Catalysed by endoplasmic reticulum Man9GlcNAc2 1,2-alpha-mannosidase: 100638524, 100640055.
  (GlcNAc)2 (Man)8 (Asn)1 => (GlcNAc)2 (Man)5 (Asn)1. G10694 + 3 H2O <=> G00012 + 3 D-Mannose (R12479, EC 3.2.1.113). Catalysed by mannosyl-oligosaccharide alpha-1,2-mannosidase: 100631475, 100631604.
  (GlcNAc)2 (Man)5 (Asn)1 => (GlcNAc)3 (Man)5 (Asn)1. UDP-N-acetyl-D-glucosamine + G00012 <=> UDP + G00013 (R05983, EC 2.4.1.101). Catalysed by alpha-1,3-mannosyl-glycoprotein beta-1,2-N-acetylglucosaminyltransferase: 100631766.
  UDP-N-acetyl-D-glucosamine + N-Acetyl-D-glucosaminyldiphosphodolichol <=> UDP + N,N'-Chitobiosyldiphosphodolichol (R05970, EC 2.4.1.141). Catalysed by beta-1,4-N-acetylglucosaminyltransferase: 100635800, 100640427, 109592426; beta-1,4-N-acetylglucosaminyltransferase: 100642154.
  GDP-D-mannose + N,N'-Chitobiosyldiphosphodolichol <=> GDP + G00003 (R05972, EC 2.4.1.142). Catalysed by beta-1,4-mannosyltransferase: 100640304.
  GDP-D-mannose + G00003 <=> GDP + G00004 (R05973, EC 2.4.1.132). Catalysed by alpha-1,3/alpha-1,6-mannosyltransferase: 100632336.
  G00005 + GDP-D-mannose <=> G10526 + GDP (R06127, EC 2.4.1.131). Catalysed by alpha-1,2-mannosyltransferase: 105316734.
  G10526 + GDP-D-mannose <=> G00006 + GDP (R06128, EC 2.4.1.131). Catalysed by alpha-1,2-mannosyltransferase: 105316734.
  GDP-D-mannose + G00004 <=> GDP + G00005 (R06238, EC 2.4.1.257). Catalysed by alpha-1,3/alpha-1,6-mannosyltransferase: 100632336.
  Dolichyl phosphate D-mannose + G00006 <=> Dolichyl phosphate + G10595 (R06258, EC 2.4.1.258). Catalysed by alpha-1,3-mannosyltransferase: 100637852, 100641948.
  Dolichyl phosphate D-mannose + G10596 <=> Dolichyl phosphate + G10597 (R06260, EC 2.4.1.260). Catalysed by alpha-1,6-mannosyltransferase: 100640861.
  Dolichyl phosphate D-mannose + G10597 <=> Dolichyl phosphate + G00007 (R06261, EC 2.4.1.261). Catalysed by alpha-1,2-mannosyltransferase: 100632605.

## Interactions and regulation (reference wiring, genes placed by orthology)
  100638524 [MAN1B]/100640055 [MAN1B] is linked to 100631475 [MAN1A_C]/100631604 [MAN1A_C] (relation type not given).
  100631475 [MAN1A_C]/100631604 [MAN1A_C] is linked to 100631766 [MGAT1] (relation type not given).

## Other genes on the map
  100631681: beta-hexosaminidase subunit alpha-like [K12373; EC 3.2.1.52]
  100640844: beta-hexosaminidase subunit beta-like isoform X2 [K12373; EC 3.2.1.52]
  100641092: beta-hexosaminidase subunit beta-like [K12373; EC 3.2.1.52]

## Modules complete in this genome
  N-glycosylation by oligosaccharyltransferase (M00072)
